One subsystem of Gut microbiome atlas model msp_1083, a genome-scale metabolic model of unclassified Alistipes (metagenomic species pangenome msp_1083): 16 reactions.
The model file names no subsystems; reactions are grouped by the subsystem or pathway that their identifiers have in BiGG, VMH, KEGG or MetaCyc, so a group may be only a fragment of its pathway.

- H2O + NAD -> AMP + Nicotinamide ribonucleotide in the cytosol. NAD+ phosphohydrolase (EC 3.6.1.22, 3.6.1.9), no gene assigned.
- ATP + Nicotinamide ribonucleotide <-> NAD + PPi in the cytosol. ATP:nicotinamide-nucleotide adenylyltransferase (EC 2.7.7.1, 2.7.7.18), no gene assigned.
- H2O + Nicotinamide ribonucleotide -> NH3 + Nicotinate ribonucleotide in the cytosol. Nicotinamide-D-ribonucleotide amidohydrolase (EC 3.5.1.42), no gene assigned.
- ATP + Nicotinate ribonucleotide <-> PPi + Deamido-NAD in the cytosol. ATP:nicotinamide-nucleotide adenylyltransferase (EC 2.7.7.1, 2.7.7.18), no gene assigned.
- H2O + ATP + L-Glutamine + Deamido-NAD -> NAD + PPi + AMP + L-Glutamate in the cytosol. Deamido-NAD+:L-glutamine amido-ligase (AMP-forming) (EC 6.3.5.1), no gene assigned.
- H2O + Deamido-NAD -> AMP + Nicotinate ribonucleotide in the cytosol. Deamino-NAD+ nucleotidohydrolase (EC 3.6.1.9, 3.6.1.22), no gene assigned.
- H2O + Nicotinate ribonucleotide -> Phosphate + H+ + Nicotinate D-ribonucleoside in the cytosol. Nicotinate D-ribonucleotide phosphohydrolase (EC 3.1.3.5), no gene assigned.
- Phosphate + Nicotinate D-ribonucleoside <-> Niacin + Ribose 1-phosphate in the cytosol. Nicotinate D-ribonucleoside:orthophosphate ribosyltransferase (EC 2.4.2.1), no gene assigned.
- Phosphate + N-Ribosylnicotinamide <-> Nicotinamide + Ribose 1-phosphate in the cytosol. N-Ribosylnicotinamide:orthophosphate ribosyltransferase (EC 2.4.2.1), no gene assigned.
- CO2 + PPi + Nicotinate ribonucleotide <-> 2 H+ + PRPP + Quinolinate in the cytosol. Nicotinate-nucleotide:pyrophosphate phosphoribosyltransferase (EC 2.4.2.19), no gene assigned.
- H2O + Nicotinamide ribonucleotide -> Phosphate + H+ + N-Ribosylnicotinamide in the cytosol. Nicotinamide ribonucleotide phosphohydrolase (EC 3.1.3.5), no gene assigned.
- H2O + N-Ribosylnicotinamide -> H+ + D-Ribose + Nicotinamide in the cytosol. N-Ribosylnicotinamide ribohydrolase (EC 3.2.2.1), no gene assigned.
- ATP + NAD -> NADP + ADP in the cytosol. ATP:NAD+ 2'-phosphotransferase (EC 2.7.1.23), no gene assigned.
- O2 + L-Aspartate -> H2O2 + H+ + Iminoaspartate in the cytosol. L-aspartate oxidase (EC 1.4.3.16), no gene assigned.
- Glycerone-phosphate + Iminoaspartate -> 2 H2O + Phosphate + H+ + Quinolinate in the cytosol. quinolinate synthase (EC 2.5.1.72), no gene assigned.
- 2,3-Dimethylmalate -> Pyruvate + Propionate in the cytosol. 2,3-Dimethylmalate pyruvate-lyase (EC 4.1.3.32), no gene assigned.

Subsystem: Nicotinate and nicotinamide metabolism